Other glycan degradation - Halomicronema hongdechloris
KEGG pathway hhg00511
Organism: Halomicronema hongdechloris (Prokaryotes > Bacteria > Cyanobacteriota > Halomicronema)
Projected from a reference pathway through KEGG orthologs, so not all of it need apply to this organism.
Only part of this genome's gene assignments is listed here.
Class: Metabolism > Glycan biosynthesis and metabolism

Genes
  mngB_1 (XM38_016090): alpha-mannosidase [K01191; EC 3.2.1.24]
